Synthesis of substrates in N-glycan biosythesis

Organism: Danio rerio
Source: Reactome R-DRE-446219

Inferred computationally, by protein orthology, from the curated human pathway; names of forms and residue numbers follow that pathway's proteins.

References, PMID: 18597486

Part of: Biosynthesis of the N-glycan precursor (dolichol lipid-linked oligosaccharide, LLO) and transfer to a nascent protein
Contains the pathways:
- Synthesis of GDP-mannose
- Synthesis of dolichyl-phosphate
- GDP-fucose biosynthesis
- Synthesis of dolichyl-phosphate-glucose
- Synthesis of UDP-N-acetyl-glucosamine
- Sialic acid metabolism
- Synthesis of dolichyl-phosphate mannose

Genes (sub-pathways included) (51): alg5, amdhd2, cmasa, dhdds, dhrsx, dolk, dolpp1, dpm1, dpm2, dpm3, fpgt, fuom, gfpt1, gfpt2, gfus.1, gmds, gmppaa, gmppb, gne, gnpnat1, hk1, mpi, mvda, nagk, nanp, nansa, neu3.1, neu4, npl, nudt14, nus1, pmm2, renbp, slc17a5, slc35a1, srd5a3, st3gal1l3, st3gal4, st3gal5, st6gal1, st6gal2a, st6galnac1.1, st6galnac3, st6galnac4, st6galnac5a, st8sia1, st8sia2, st8sia3, st8sia4, st8sia7.1, uap1